Xylan degradation in Marisediminitalea aggregata

Class: Glycan degradation. Proteins placed by automatic annotation (unreviewed entries).

Other members. Genes: SAMN05216361_1311 (A0A1M5H4M6)
